EMBL GEMs Desulfacinum infernum DSM 9756: Murein Biosynthesis
Organism: Desulfacinum infernum DSM 9756
11 reactions and 7 genes.
The model file names no subsystems; reactions are grouped by the subsystem or pathway that their identifiers have in BiGG, VMH, KEGG or MetaCyc, so a group may be only a fragment of its pathway.

1. Murein D,D-carboxypeptidase (murein5p3p) (periplasm) (MDDCP5pp), EC 3.4.16.4
   H2O + Two linked disacharide pentapeptide and tripeptide murein units (uncrosslinked, middle of chain) -> D-Alanine + Two linked disacharide tetrapeptide and tripeptide murein units (uncrosslinked, middle of chain)  (periplasm)
   Genes: WP_073040918.1 or WP_084075887.1

2. Murein polymerizing transglycosylase (MPTG)
   2 Undecaprenyl-diphospho-N-acetylmuramoyl-(N-acetylglucosamine)-L-ala-D-glu-meso-2,6-diaminopimeloyl-D-ala-D-ala [cytosol] -> 2 H+ [cytosol] + 2 Undecaprenyl diphosphate [cytosol] + Two linked disacharide pentapeptide murein units (uncrosslinked, middle of chain) [periplasm]
   Genes: WP_084076238.1 or WP_084076492.1 or WP_084076586.1 or (WP_073038078.1 and WP_084076492.1)

3. Murein crosslinking transpeptidase 1A:(A2pm->D-ala) (periplasm) (MCTP1App)
   Two linked disacharide pentapeptide murein units (uncrosslinked, middle of chain) -> D-Alanine + Two disacharide linked murein units, pentapeptide crosslinked tetrapeptide (A2pm->D-ala) (middle of chain)  (periplasm)
   Genes: WP_084076492.1 or WP_084076597.1

4. Murein D,D-carboxypeptidase (murein5px4p) (periplasm) (MDDCP1pp), EC 3.4.16.4
   H2O + Two disacharide linked murein units, pentapeptide crosslinked tetrapeptide (A2pm->D-ala) (middle of chain) -> D-Alanine + Two disacharide linked murein units, tetrapeptide corsslinked tetrapeptide (A2pm->D-ala) (middle of chain)  (periplasm)
   Genes: WP_073040918.1 or WP_084075887.1

5. Murein crosslinking transpeptidase 1B:(A2pm->A2pm) (periplasm) (MCTP1Bpp)
   Two linked disacharide pentapeptide murein units (uncrosslinked, middle of chain) -> D-Alanyl-D-alanine + Two disacharide linked murein units, pentapeptide corsslinked tripeptide (A2pm->A2pm) (middle of chain)  (periplasm)
   Genes: WP_084076492.1 or WP_084076597.1

6. Murein L,D-carboxypeptidase (murein5px3p) (periplasm) (MLDCP3App), EC 3.4.17.13
   H2O + Two disacharide linked murein units, pentapeptide corsslinked tripeptide (A2pm->A2pm) (middle of chain) -> D-Alanyl-D-alanine + Two disacharide linked murein units, tripeptide crosslinked tripeptide (A2pm->A2pm) (middle of chain)  (periplasm)

7. Murein D,D-carboxypeptidase (murein5p5p) (periplasm) (MDDCP3pp), EC 3.4.16.4
   H2O + Two linked disacharide pentapeptide murein units (uncrosslinked, middle of chain) -> D-Alanine + Two linked disacharide pentapeptide and tetrapeptide murein units (uncrosslinked, middle of chain)  (periplasm)
   Genes: WP_073040918.1 or WP_084075887.1

8. Murein D,D-carboxypeptidase (murein5p4p) (periplasm) (MDDCP4pp), EC 3.4.16.4
   H2O + Two linked disacharide pentapeptide and tetrapeptide murein units (uncrosslinked, middle of chain) -> D-Alanine + Two linked disacharide tetrapeptide murein units (uncrosslinked, middle of chain)  (periplasm)
   Genes: WP_073040918.1 or WP_084075887.1

9. Murein polymerizing transglycosylase 2 (three linked units) (MPTG2)
   Undecaprenyl-diphospho-N-acetylmuramoyl-(N-acetylglucosamine)-L-ala-D-glu-meso-2,6-diaminopimeloyl-D-ala-D-ala [cytosol] + Two linked disacharide pentapeptide murein units (uncrosslinked, middle of chain) [periplasm] -> H+ [cytosol] + Undecaprenyl diphosphate [cytosol] + Three linked disacharide pentapeptide murein units (uncrosslinked, middle of chain) [periplasm]
   Genes: WP_084076492.1 or (WP_073038078.1 and WP_084076492.1)

10. Murein crosslinking transpeptidase 1A:(A2pm->D-ala) (periplasm) (MCTP2App)
   Three linked disacharide pentapeptide murein units (uncrosslinked, middle of chain) -> 2 D-Alanine + Three disacharide linked murein units (pentapeptide crosslinked tetrapeptide (A2pm->D-ala) tetrapeptide corsslinked tetrapeptide (A2pm->D-ala)) (middle of chain)  (periplasm)
   Genes: WP_084076492.1 or WP_084076597.1

11. Murein D,D-carboxypeptidase (murein5px4px4p) (periplasm) (MDDCP2pp), EC 3.4.16.4
   H2O + Three disacharide linked murein units (pentapeptide crosslinked tetrapeptide (A2pm->D-ala) tetrapeptide corsslinked tetrapeptide (A2pm->D-ala)) (middle of chain) -> D-Alanine + Three disacharide linked murein units (tetrapeptide crosslinked tetrapeptide (A2pm->D-ala) & tetrapeptide corsslinked tetrapeptide (A2pm->D-ala)) (middle of chain)  (periplasm)
   Genes: WP_073040918.1 or WP_084075887.1